Pathway: Biosynthesis of vancomycin group antibiotics - Pseudomonas viciae
KEGG pathway pvk01055
Organism: Pseudomonas viciae (Prokaryotes > Bacteria > other Gammaproteobacteria > Pseudomonas)
Genes are placed on KEGG's reference pathway by orthology. The organism may not use every step.
Class: Metabolism > Metabolism of terpenoids and polyketides

Reactions:
dTDP-glucose => dTDP-4-oxo-6-deoxy-D-glucose. dTDP-glucose <=> dTDP-4-oxo-6-deoxy-D-glucose + H2O (R06513, EC 4.2.1.46). Catalysed by dTDP-glucose 4,6-dehydratase: rfbB (EPZ47_01420).
3,5-Dihydroxyphenylglyoxylate => 3,5-Dihydroxy-phenylglycine. 3,5-Dihydroxy-phenylglycine + 2-Oxoglutarate <=> 3,5-Dihydroxyphenylglyoxylate + L-Glutamate (R06634, EC 2.6.1.103). Catalysed by (S)-3,5-dihydroxyphenylglycine transaminase: EPZ47_20770.
L-Tyrosine + 4-Hydroxyphenylglyoxylate => 3-(4-Hydroxyphenyl)pyruvate + L-4-Hydroxyphenylglycine. 4-Hydroxyphenylglyoxylate + L-Tyrosine <=> L-4-Hydroxyphenylglycine + 3-(4-Hydroxyphenyl)pyruvate (R06626, EC 2.6.1.103). Catalysed by (S)-3,5-dihydroxyphenylglycine transaminase: EPZ47_20770.

Compounds on the reference map, across all species:
L-Tyrosine; Malonyl-CoA; dTDP-glucose; 3-(4-Hydroxyphenyl)pyruvate; (S)-4-Hydroxymandelate; 4-Hydroxyphenylglyoxylate; dTDP-3,4-dioxo-2,6-dideoxy-D-glucose; Vancomycin; dTDP-4-oxo-6-deoxy-D-glucose; Chloroeremomycin; 3,5-Dihydroxy-phenylglycine; dTDP-3-amino-2,3,6-trideoxy-4-keto-D-glucose; dTDP-3-amino-2,3,6-trideoxy-C-methyl-D-erythro-hexopyranos-4-ulose; dTDP-L-4-oxovancosamine; dTDP-L-epivancosamine; dTDP-L-vancosamine; L-4-Hydroxyphenylglycine; 3,5-Dihydroxyphenylacetyl-CoA; 3,5-Dihydroxyphenylglyoxylate

Related pathways:
Phenylalanine, tyrosine and tryptophan biosynthesis; Amino sugar and nucleotide sugar metabolism; Pyruvate metabolism
